7,8-dihydroneopterin triphosphate biosynthesis in Niallia circulans

Class: Cofactor biosynthesis. Proteins placed by automatic annotation (unreviewed entries).

Sub-pathway: 7,8-dihydroneopterin triphosphate from GTP
Step 1 of 1: GTP cyclohydrolase I (EC 3.5.4.16). Genes: folE (ABW02_20655, A0A0J1IAA9), folE (ABW02_08545, A0A0J1IM10)
  GTP + H2O = 7,8-dihydroneopterin 3'-triphosphate + formate + H(+) [RHEA:17473]
